Organism: Setaria italica
Source: MapMan bin assignment (PLAZA 5.0)

Genes assigned to this bin (2):
- Seita.2G133200
- Seita.6G243800

MapMan bin: Nucleotide metabolism > purines > catabolism > NSH1-NSH2 nucleoside hydrolase heterodimer > component NSH1
Identifier: 6.1.5.3.1
Parent bin: Nucleotide metabolism > purines > catabolism > NSH1-NSH2 nucleoside hydrolase heterodimer
